Organism: Sequoiadendron giganteum
Source: MapMan bin assignment (PLAZA 5.0)

Genes assigned to this bin (1):
- SEGI_17334

MapMan bin: Chromatin organisation > nucleosome remodeling > INO80 chromatin remodeling complex > component ARP8
Identifier: 12.4.3.3
Parent bin: Chromatin organisation > nucleosome remodeling > INO80 chromatin remodeling complex
